Alternate Carbon Metabolism in Lentibacillus persicus DSM 22530
Subsystem of EMBL GEMs Lentibacillus persicus DSM 22530, a genome-scale metabolic model of Lentibacillus persicus DSM 22530. It holds 84 reactions and 83 genes.
The model file names no subsystems; reactions are grouped by the subsystem or pathway that their identifiers have in BiGG, VMH, KEGG or MetaCyc, so a group may be only a fragment of its pathway.

1. S-Propane-1,2-diol facilitated transport (12PPDt)
   (S)-Propane-1,2-diol [extracellular space] <-> (S)-Propane-1,2-diol [cytosol]

2. Lacaldehyde reductase (S-propane-1,2-diol forming) (LCARS), EC 1.1.1.77
   H+ + L-Lactaldehyde + Nicotinamide adenine dinucleotide - reduced <-> (S)-Propane-1,2-diol + Nicotinamide adenine dinucleotide  (cytosol)
   Genes: WP_090080773.1 or WP_090082165.1

3. 2-dehydro-D-gluconate reductase (NADH) (2DGLCNRx)
   H+ + Nicotinamide adenine dinucleotide - reduced + 2-Dehydro-D-gluconate -> D-Gluconate + Nicotinamide adenine dinucleotide  (cytosol)
   Genes: WP_090086404.1 or WP_090087153.1

4. 5-dehydro-D-gluconate reductase (5DGLCNR), EC 1.1.1.69
   5-Dehydro-D-gluconate + H+ + Nicotinamide adenine dinucleotide phosphate - reduced <-> D-Gluconate + Nicotinamide adenine dinucleotide phosphate  (cytosol)
   Genes: WP_090080350.1 or WP_090086376.1

5. Gluconokinase (GNK), EC 2.7.1.12
   ATP + D-Gluconate -> 6-Phospho-D-gluconate + ADP + H+  (cytosol)
   Genes: WP_090084432.1

6. 2-dehydro-D-gluconate reductase (NADPH) (2DGLCNRy), EC 1.1.1.215
   H+ + Nicotinamide adenine dinucleotide phosphate - reduced + 2-Dehydro-D-gluconate -> D-Gluconate + Nicotinamide adenine dinucleotide phosphate  (cytosol)
   Genes: WP_090086404.1 or WP_090087153.1

7. 2hh24dd hydratase (2HH24DDH1)
   H2O + 2-Hydroxyhepta-2-4-dienedioate -> 2,4-Dihydroxyhept-2-enedioate  (cytosol)
   Genes: WP_090080260.1

8. 2,4-dihydroxyhept-2-ene-1,7-dioic acid aldolase (DHEDAA), EC 4.1.2.52
   2,4-Dihydroxyhept-2-enedioate -> Pyruvate + Succinic semialdehyde  (cytosol)

9. N-acetylmuramate 6-phosphate hydrolase (ACM6PH), EC 4.2.1.126
   N-acetylmuramate 6-phosphate + H2O -> N-Acetyl-D-glucosamine 6-phosphate + D-Lactate  (cytosol)
   Genes: WP_090087707.1

10. N-acetylglucosamine-6-phosphate deacetylase (AGDC), EC 3.5.1.25
   N-Acetyl-D-glucosamine 6-phosphate + H2O -> Acetate + D-Glucosamine 6-phosphate  (cytosol)
   Genes: WP_090085021.1 or WP_090086367.1

11. Glucosamine-6-phosphate deaminase (G6PDA), EC 3.5.99.6
   D-Glucosamine 6-phosphate + H2O -> D-Fructose 6-phosphate + Ammonium  (cytosol)
   Genes: WP_090085020.1

12. N-acetylmannosamine 6-phosphate epimerase (AMANAPEr), EC 5.1.3.9
   N-Acetyl-D-mannosamine 6-phosphate <-> N-Acetyl-D-glucosamine 6-phosphate  (cytosol)
   Genes: WP_090085835.1

13. N-Acetylneuraminate lyase (ACNML), EC 4.1.3.3
   N-Acetylneuraminate -> N-Acetyl-D-mannosamine + Pyruvate  (cytosol)
   Genes: WP_090085837.1

14. N-acetyl-D-mannosamine kinase (AMANK), EC 2.7.1.60
   N-Acetyl-D-mannosamine + ATP -> N-Acetyl-D-mannosamine 6-phosphate + ADP + H+  (cytosol)
   Genes: WP_090084936.1

15. Adenosine hydrolase (ADNUC), EC 3.2.2.8
   Adenosine + H2O -> Adenine + D-Ribose  (cytosol)
   Genes: WP_090084862.1

16. Ribokinase (RBK), EC 2.7.1.15
   ATP + D-Ribose -> ADP + H+ + Alpha-D-Ribose 5-phosphate  (cytosol)
   Genes: WP_090086342.1

17. Phosphopentomutase (PPM), EC 5.4.2, 5.4.2.2, 5.4.2.7
   Alpha-D-Ribose 1-phosphate <-> Alpha-D-Ribose 5-phosphate  (cytosol)
   Genes: WP_090080729.1

18. Alcohol dehydrogenase (glycerol) (ALCD19), EC 1.1.1.72
   D-Glyceraldehyde + H+ + Nicotinamide adenine dinucleotide - reduced <-> Glycerol + Nicotinamide adenine dinucleotide  (cytosol)
   Genes: WP_090080329.1

19. Glycerol dehydrogenase (GLYCDx), EC 1.1.1.6
   Glycerol + Nicotinamide adenine dinucleotide -> Dihydroxyacetone + H+ + Nicotinamide adenine dinucleotide - reduced  (cytosol)
   Genes: WP_090087484.1

20. Glycerol kinase (GLYK), EC 2.7.1.30
   ATP + Glycerol -> ADP + Glycerol 3-phosphate + H+  (cytosol)
   Genes: WP_090084204.1 or WP_090084914.1

21. Alcohol dehydrogenase (butanol) (ALCD4), EC 1.1.1, 1.1.1.-
   Nicotinamide adenine dinucleotide + Butanol <-> Butanal + H+ + Nicotinamide adenine dinucleotide - reduced  (cytosol)
   Genes: WP_090080329.1

22. Aldehyde dehydrogenase (butanal, NAD) (ALDD4)
   Butanal + H2O + Nicotinamide adenine dinucleotide -> Butyrate (n-C4:0) + 2 H+ + Nicotinamide adenine dinucleotide - reduced  (cytosol)
   Genes: WP_090080305.1

23. Aldehyde dehydrogenase (propanal, NADP) (ALDD3y)
   H2O + Nicotinamide adenine dinucleotide phosphate + Propanal -> 2 H+ + Nicotinamide adenine dinucleotide phosphate - reduced + Propionate (n-C3:0)  (cytosol)
   Genes: WP_090085035.1

24. Acetate-CoA ligase (ADP-forming) (ACCOAL), EC 6.2.1.13
   ATP + Coenzyme A + Propionate (n-C3:0) -> ADP + Phosphate + Propanoyl-CoA  (cytosol)
   Genes: WP_090080183.1 or WP_090086114.1

25. Propanoyl-CoA: succinate CoA-transferase (PPCSCT), EC 2.8.3.1
   Propanoyl-CoA + Succinate -> Propionate (n-C3:0) + Succinyl-CoA  (cytosol)
   Genes: WP_090082412.1

26. Propionate kinase (PPAKr), EC 2.7.2.15
   ADP + Propanoyl phosphate <-> ATP + Propionate (n-C3:0)  (cytosol)
   Genes: WP_090081889.1

27. Methylmalonyl-CoA mutase (MMM2), EC 5.4.99.2
   Succinyl-CoA -> (R)-Methylmalonyl-CoA  (cytosol)
   Genes: WP_090080793.1 and WP_090080797.1

28. Methylmalonyl-CoA epimerase (MME), EC 5.1.99.1
   (R)-Methylmalonyl-CoA <-> (S)-Methylmalonyl-CoA  (cytosol)
   Genes: WP_090080303.1

29. Methylmalonyl-CoA decarboxylase (MMCD), EC 4.1.1.9
   H+ + (S)-Methylmalonyl-CoA -> CO2 + Propanoyl-CoA  (cytosol)

30. Phosphate acetyltransferase (PTA2), EC 2.3.1.8
   Phosphate + Propanoyl-CoA -> Coenzyme A + Propanoyl phosphate  (cytosol)
   Genes: WP_090085594.1

31. 3-oxoacid CoA-transferase (Succinyl-CoA: 3-methylbutanoate) (OCOAT2r)
   Succinyl-CoA + 3-Methylbutanoic acid <-> Succinate + Isovaleryl-CoA  (cytosol)
   Genes: WP_090082720.1

32. 4-methyl-2-oxopentaoate dehydrogenase (ferredoxin) (VOR1b)
   4-Methyl-2-oxopentanoate + Coenzyme A + Ferredoxin (oxidized form 4:2) <-> CO2 + H+ + Isovaleryl-CoA + Ferredoxin (reduced form 4:2)  (cytosol)

33. Allantoate amidohydrolase (ALLTAMH), EC 3.5.3.9
   Allantoate + 2 H+ + 2 H2O -> CO2 + 2 Ammonium + (-)-Ureidoglycolate  (cytosol)
   Genes: WP_090080508.1

34. L-fucose isomerase (ARABDI), EC 5.3.1.3
   D Arabinose <-> D-Ribulose  (cytosol)
   Genes: WP_090083344.1

35. 3,5-cyclic-nucleotide phosphodiesterase (CDGUNPD)
   H2O + Cyclic diguanosine monophosphate -> H+ + 5-Phosphoguanylyl(3->5)guanosine  (cytosol)
   Genes: WP_090080491.1 or WP_090080589.1 or WP_090082927.1 or WP_090086738.1 or WP_090086976.1

36. Cytidine hydrolase (CYTDH), EC 3.2.2.8
   Cytidine + H2O -> Cytosine + D-Ribose  (cytosol)
   Genes: WP_090080371.1

37. Deoxyribokinase (DRBK), EC 2.7.1.15
   ATP + Deoxyribose -> 2-Deoxy-D-ribose 5-phosphate + ADP + H+  (cytosol)
   Genes: WP_090086342.1

38. Deoxyribose-phosphate aldolase (DRPA), EC 4.1.2.4
   2-Deoxy-D-ribose 5-phosphate -> Acetaldehyde + Glyceraldehyde 3-phosphate  (cytosol)
   Genes: WP_090081205.1

39. Aldehyde dehydrogenase (acetaldehyde, NAD) (ALDD2x), EC 1.2.1.5
   Acetaldehyde + H2O + Nicotinamide adenine dinucleotide -> Acetate + 2 H+ + Nicotinamide adenine dinucleotide - reduced  (cytosol)
   Genes: WP_090080305.1 or WP_090080773.1 or WP_090085035.1 or WP_090086769.1 or WP_090087468.1 or (WP_090080773.1 and WP_090087468.1)

40. Aldehyde dehydrogenase (acetaldehyde, NADP) (ALDD2y), EC 1.2.1.5
   Acetaldehyde + H2O + Nicotinamide adenine dinucleotide phosphate -> Acetate + 2 H+ + Nicotinamide adenine dinucleotide phosphate - reduced  (cytosol)
   Genes: WP_090085035.1

41. Tagatose-bisphosphate aldolase (TGBPA), EC 4.1.2.40
   D-Tagatose 1,6-biphosphate <-> Dihydroxyacetone phosphate + Glyceraldehyde 3-phosphate  (cytosol)

42. Alkaline phosphatase (ALKP), EC 3.1.3.2
   Dihydroxyacetone phosphate + H2O -> Dihydroxyacetone + Phosphate  (cytosol)
   Genes: WP_090080368.1

43. Phosphopentomutase 2 (deoxyribose) (PPM2), EC 5.4.2.7
   2-Deoxy-D-ribose 1-phosphate <-> 2-Deoxy-D-ribose 5-phosphate  (cytosol)
   Genes: WP_090080729.1

44. Beta-fructofuranosidase (FFSD), EC 3.2.1.26
   H2O + Sucrose 6-phosphate -> D-Fructose + D-Glucose 6-phosphate  (cytosol)
   Genes: WP_090080097.1

45. Hexokinase (D-fructose:ATP) (HEX7), EC 2.7.1.4
   ATP + D-Fructose -> ADP + D-Fructose 6-phosphate + H+  (cytosol)

46. Xylose isomerase (XYLI2), EC 5.3.1.5
   D-Glucose <-> D-Fructose  (cytosol)

47. Phosphoglucomutase (PGMT), EC 5.4.2.5
   D-Glucose 1-phosphate <-> D-Glucose 6-phosphate  (cytosol)
   Genes: WP_090086228.1

48. Fructose-1-phosphate kinase (FRUK), EC 2.7.1.56
   ATP + D-Fructose 1-phosphate -> ADP + D-Fructose 1,6-bisphosphate + H+  (cytosol)
   Genes: WP_090087409.1

49. Galactokinase (GALKr), EC 2.7.1.6
   ATP + D-Galactose <-> ADP + Alpha-D-Galactose 1-phosphate + H+  (cytosol)
   Genes: WP_090084015.1

50. Glucarate dehydratase (GLCRD), EC 4.2.1.40
   D-Glucarate -> 5-Dehydro-4-deoxy-D-glucarate + H2O  (cytosol)
   Genes: WP_090087151.1

51. 5-dehydro-4-deoxyglucarate aldolase (GLCRAL), EC 4.1.2.20
   5-Dehydro-4-deoxy-D-glucarate -> 2-Hydroxy-3-oxopropanoate + Pyruvate  (cytosol)

52. Tartronate semialdehyde reductase (TRSARr), EC 1.1.1.60
   2-Hydroxy-3-oxopropanoate + H+ + Nicotinamide adenine dinucleotide - reduced <-> (R)-Glycerate + Nicotinamide adenine dinucleotide  (cytosol)
   Genes: WP_090080405.1

53. Galactitol-1-phosphate dehydrogenase (GLTPD), EC 1.1.1.251, 1.1.1.
   Galactitol 1-phosphate + Nicotinamide adenine dinucleotide <-> H+ + Nicotinamide adenine dinucleotide - reduced + D-Tagatose 6-phosphate  (cytosol)

54. Phosphofructokinase (PFK_2), EC 2.7.1.56
   ATP + D-Tagatose 6-phosphate -> ADP + H+ + D-Tagatose 1,6-biphosphate  (cytosol)
   Genes: WP_090081822.1 or WP_090087132.1

55. Glucuronate isomerase (D-glucuronate) (GUI1), EC 5.3.1.12
   D-Glucuronate <-> D-Fructuronate  (cytosol)

56. Mannonate oxidoreductase (MANAO), EC 1.1.1.57
   D-Mannonate + Nicotinamide adenine dinucleotide <-> D-Fructuronate + H+ + Nicotinamide adenine dinucleotide - reduced  (cytosol)

57. Hydroxypyruvate reductase (NADH) (HPYRRx), EC 1.1.1.81
   H+ + Hydroxypyruvate + Nicotinamide adenine dinucleotide - reduced -> (R)-Glycerate + Nicotinamide adenine dinucleotide  (cytosol)
   Genes: WP_090086404.1 or WP_090087153.1 or WP_090087448.1

58. Hydroxypyruvate reductase (NADPH) (HPYRRy), EC 1.1.1.81
   H+ + Hydroxypyruvate + Nicotinamide adenine dinucleotide phosphate - reduced -> (R)-Glycerate + Nicotinamide adenine dinucleotide phosphate  (cytosol)
   Genes: WP_090086404.1 or WP_090087153.1

59. Ketoinositol reductase (INOSR)
   Myo-Inositol + Nicotinamide adenine dinucleotide phosphate <-> H+ + Nicotinamide adenine dinucleotide phosphate - reduced + 2-Inosose  (cytosol)
   Genes: WP_090087136.1

60. Lactaldehyde dehydrogenase (LCADi), EC 1.2.1.22
   H2O + L-Lactaldehyde + Nicotinamide adenine dinucleotide -> 2 H+ + L-Lactate + Nicotinamide adenine dinucleotide - reduced  (cytosol)
   Genes: WP_090080305.1 or WP_090085035.1 or WP_090085909.1

61. Malate decarboxylating oxidoreductase (decarboxylating) (MALDDH), EC 1.1.1.83
   D-Malate + Nicotinamide adenine dinucleotide -> CO2 + Nicotinamide adenine dinucleotide - reduced + Pyruvate  (cytosol)
   Genes: WP_090087473.1

62. 2-methylcitrate dehydratase (MCITD), EC 4.2.1.79
   2-Methylcitrate -> Cis-2-Methylaconitate + H2O  (cytosol)
   Genes: WP_090086427.1

63. 2-methylisocitrate dehydratase (MICITDr), EC 4.2.1.99
   Cis-2-Methylaconitate + H2O <-> Methylisocitrate  (cytosol)
   Genes: WP_090080544.1

64. Maltodextrin glucosidase (maltoheptaose) (MLTG5), EC 3.2.1.20
   H2O + Maltoheptaose -> D-Glucose + Maltohexaose  (cytosol)
   Genes: WP_090079843.1 or WP_090084337.1

65. Maltodextrin glucosidase (maltohexaose) (MLTG4), EC 3.2.1.20
   H2O + Maltohexaose -> D-Glucose + Maltopentaose  (cytosol)
   Genes: WP_090079843.1 or WP_090084337.1

66. Maltodextrin glucosidase (maltopentaose) (MLTG3), EC 3.2.1.74
   H2O + Maltopentaose -> D-Glucose + Maltotetraose  (cytosol)
   Genes: WP_090079843.1 or WP_090084337.1

67. Maltodextrin glucosidase (maltotetraose) (MLTG2)
   H2O + Maltotetraose -> D-Glucose + Maltotriose  (cytosol)
   Genes: WP_090079843.1 or WP_090084337.1

68. Maltodextrin glucosidase (maltotriose) (MLTG1), EC 3.2.1.20
   H2O + Maltotriose -> D-Glucose + Maltose  (cytosol)
   Genes: WP_090079843.1 or WP_090084337.1

69. D-mannonate hydrolyase (MNNH), EC 4.2.1.8
   D-Mannonate -> 2-Dehydro-3-deoxy-D-gluconate + H2O  (cytosol)
   Genes: WP_090086374.1

70. 2-dehydro-3-deoxygluconokinase (DDGLK), EC 2.7.1.45
   2-Dehydro-3-deoxy-D-gluconate + ATP -> 2-Dehydro-3-deoxy-D-gluconate 6-phosphate + ADP + H+  (cytosol)
   Genes: WP_090084435.1 or WP_090086380.1

71. 2-oxopent-4-enoate hydratase (OP4ENH), EC 4.2.1.80
   H2O + 2-Oxopent-4-enoate -> 4-Hydroxy-2-oxopentanoate  (cytosol)
   Genes: WP_090080260.1 or WP_090087172.1 or WP_090087667.1

72. 4-hydroxy-2-oxopentanoate aldolase (HOPNTAL), EC 4.1.3.39
   4-Hydroxy-2-oxopentanoate -> Acetaldehyde + Pyruvate  (cytosol)
   Genes: WP_090080258.1 or WP_090086526.1 or WP_090087176.1

73. Phosphoglycolate phosphatase (PGLYCP), EC 3.1.3.18
   2-Phosphoglycolate + H2O -> Glycolate + Phosphate  (cytosol)
   Genes: WP_090084928.1

74. Phosphomannomutase (PMANM), EC 5.4.2.8
   D-Mannose 1-phosphate <-> D-Mannose 6-phosphate  (cytosol)
   Genes: WP_090085561.1

75. Mannose 6-phosphate phosphatase (MN6PP)
   H2O + D-Mannose 6-phosphate -> D-Mannose + Phosphate  (cytosol)
   Genes: WP_090084707.1

76. Hexokinase (D-mannose:ATP) (HEX4), EC 2.7.1.7
   ATP + D-Mannose -> ADP + H+ + D-Mannose 6-phosphate  (cytosol)

77. Sucrose hydrolyzing enzyme (SUCR), EC 3.2.1.48
   H2O + Sucrose -> D-Fructose + D-Glucose  (cytosol)
   Genes: WP_090080097.1 or WP_090084337.1

78. Trehalose-6-phosphate hydrolase (TRE6PH), EC 3.2.1.93
   H2O + Alpha,alpha'-Trehalose 6-phosphate -> D-Glucose 6-phosphate + D-Glucose  (cytosol)
   Genes: WP_090084332.1

79. UDPglucose 4-epimerase (UDPG4E), EC 5.1.3.2
   UDPglucose <-> UDPgalactose  (cytosol)
   Genes: WP_090082121.1 or WP_090082353.1 or WP_090082380.1 or WP_090084096.1 or WP_090085557.1 or WP_090086274.1 or WP_090086858.1

80. Uridine hydrolase (URIH), EC 3.2.2.3
   H2O + Uridine -> D-Ribose + Uracil  (cytosol)
   Genes: WP_090080371.1

81. Xylose isomerase (XYLI1), EC 5.3.1.5
   D-Xylose <-> D-Xylulose  (cytosol)

82. Xylulokinase (XYLK), EC 2.7.1.17
   ATP + D-Xylulose -> ADP + H+ + D-Xylulose 5-phosphate  (cytosol)
   Genes: WP_090084307.1 or WP_090085471.1

83. Formyl-CoA Transferase (FORCT), EC 2.8.3.16
   Formyl-CoA + Oxalate <-> Formate + Oxalyl-CoA  (cytosol)
   Genes: WP_090086779.1

84. Oxalyl-CoA decarboxylase (OXCDC), EC 4.1.1.8
   H+ + Oxalyl-CoA -> CO2 + Formyl-CoA  (cytosol)

Genes: WP_090086404.1, WP_090087153.1, WP_090080260.1, WP_090080350.1, WP_090086376.1, WP_090080183.1, WP_090086114.1, WP_090087707.1, WP_090085837.1, WP_090084862.1, WP_090085021.1, WP_090086367.1, WP_090080329.1, WP_090080305.1, WP_090080773.1, WP_090085035.1, WP_090086769.1, WP_090087468.1, WP_090080368.1, WP_090080508.1, WP_090085835.1, WP_090084936.1, WP_090083344.1, WP_090080491.1, WP_090080589.1, WP_090082927.1, WP_090086738.1, WP_090086976.1, WP_090080371.1, WP_090084435.1, WP_090086380.1, WP_090086342.1, WP_090081205.1, WP_090080097.1, WP_090086779.1, WP_090087409.1, WP_090085020.1, WP_090084015.1, WP_090087151.1, WP_090087484.1, WP_090084204.1, WP_090084914.1, WP_090084432.1, WP_090080258.1, WP_090086526.1, WP_090087176.1, WP_090087448.1, WP_090087136.1, WP_090085909.1, WP_090082165.1, WP_090087473.1, WP_090086427.1, WP_090080544.1, WP_090079843.1, WP_090084337.1, WP_090080303.1, WP_090080793.1, WP_090080797.1, WP_090084707.1, WP_090086374.1, WP_090082720.1, WP_090087172.1, WP_090087667.1, WP_090081822.1, WP_090087132.1, WP_090084928.1, WP_090086228.1, WP_090085561.1, WP_090081889.1, WP_090082412.1, WP_090080729.1, WP_090085594.1, WP_090084332.1, WP_090080405.1, WP_090082121.1, WP_090082353.1, WP_090082380.1, WP_090084096.1, WP_090085557.1, WP_090086274.1, WP_090086858.1, WP_090084307.1, WP_090085471.1